Lipoprotein biosynthesis (signal peptide cleavage) in Shimia haliotis

Class: Protein modification. Proteins placed by automatic annotation (unreviewed entries).

Other members. Genes: lspA (SAMN04488036_103232, A0A1I4DJF2), lspA (SAMN04488036_10834, A0A1I4GCD6)
